Phenylethylamine Metabolism (SMP0469028)

Organism: Escherichia coli K-12
Category: Metabolite Pathway / Metabolic
Propagated by homology from SMP0002041

Description:
The process of phenylethylamine metabolism starts with 2-phenylethylamine interacting with an oxygen molecule and a water molecule in the periplasmic space through a phenylethylamine oxidase. This reaction results in the release of a hydrogen peroxide, ammonium and phenylacetaldehyde. Phenylacetaldehyde is introduced into the cytosol and degraded into phenylacetate by reaction with a phenylacetaldehyde dehydrogenase. This reaction involves phenylacetaldehyde interacting with NAD, and a water molecule and then resulting in the release of NADH, and 2 hydrogen ion. Phenylacetate is then degraded. The first step involves phenylacetate interacting with an coenzyme A and an ATP driven phenylacetate-CoA ligase resulting in the release of a AMP, a diphosphate and a phenylacetyl-CoA. This resulting compound the interacts with a hydrogen ion, NADPH, and oxygen molecule through a ring 1,2-phenylacetyl-CoA epoxidase protein complex resulting in the release of a water molecule, an NADP and a 2-(1,2-epoxy-1,2-dihydrophenyl)acetyl-CoA. This compound is then metabolized by a ring 1,2 epoxyphenylacetyl-CoA isomerase resulting in a 2-oxepin-2(3H)-ylideneacetyl-CoA. This compound is then hydrolated through a oxepin-CoA hydrolase resulting in a 3-oxo-5,6-didehydrosuberyl-CoA semialdehyde. This commpound then interacts with a water molecule and NADP driven 3-oxo-5,6-dehydrosuberyl-CoA semialadehyde dehydrogenase resulting in 2 hydrogen ions, a NADPH and a 3-oxo-5,6-didehydrosuberyl-CoA. The resulting compound interacts with a coenzyme A and a 3-oxo-5,6 dehydrosuberyl-CoA thiolase resulting in an acetyl-CoA and a 2,3-didehydroadipyl-CoA. This resulting compound is the hydrated by a 2,3-dehydroadipyl-CoA hydratas resulting in a 3-hydroxyadipyl-CoA whuch is dehydrogenated through an NAD driven 3-hydroxyadipyl-CoA dehydrogenase resulting in a NADH, a hydrogen ion and a 3-oxoadipyl-CoA. The latter compound then interacts with conezyme A through a beta-ketoadipyl-CoA thiolase resulting in an acetyl-CoA and a succinyl-CoA. The succinyl-CoA is then integrated into the TCA cycle.

Proteins:
Enoyl-CoA Hydratase

Genes in the diagram:
paaF

Compounds and other labels in the diagram:
2,3-didehydroadipyl-CoA; 2-(1,2-Epoxy-1,2-dihydrophenyl)acetyl-CoA; 2-Oxepin-2(3H)-ylideneacetyl-CoA; 3-Hydroxyadipyl-CoA; 3-Oxo-5,6-dehydrosuberyl-CoA; 3-Oxo-5,6-dehydrosuberyl-CoA semialdehyde; 3-Oxoadipyl-CoA; Acetyl-CoA; Adenosine monophosphate; Adenosine triphosphate; Ammonium; Coenzyme A; Copper; Hydrogen Ion; Hydrogen peroxide; NAD; NADH; NADP; NADPH; Oxygen; Phenylacetaldehyde; Phenylacetic acid; Phenylacetyl-CoA; Phenylethylamine; Pyrophosphate; Succinyl-CoA; Topaquinone; Water

References:
PMID 9748275, PMID 9097039, PMID 9278503